Nucleotide Metabolism in Paracoccus solventivorans DSM 6637
Subsystem of EMBL GEMs Paracoccus solventivorans DSM 6637, a genome-scale metabolic model of Paracoccus solventivorans DSM 6637. It holds 3 reactions and 3 genes.
The model file names no subsystems; reactions are grouped by the subsystem or pathway that their identifiers have in BiGG, VMH, KEGG or MetaCyc, so a group may be only a fragment of its pathway.

1. Adenylate kinase (Inorganic triphosphate), EC 2.7.4.3
   AMP + Inorganic triphosphate ⇌ ADP + Diphosphate  (cytosol)
   Genes: WP_073067300.1

2. CTP synthase  NH3, EC 6.3.4.2
   ATP + Ammonium + UTP → ADP + CTP + 2 H+ + Phosphate  (cytosol)
   Genes: WP_073062756.1

3. 5-Methylcytosine aminohydrolase, EC 3.5.4.1
   H+ + H2O + 5-Methylcytosine ⇌ Ammonium + Thymine  (cytosol)
   Genes: WP_073064080.1

Genes: WP_073067300.1, WP_073062756.1, WP_073064080.1